Organism: Mus musculus
Source: Rat Genome Database disease ontology annotations
Evidence codes: ISO sequence orthology

Genes annotated directly (3):
- Cubn (cubilin): ISO from CTD; ISO from OMIM; ISO from ClinVar PMID:10080186; 1 more
- Cblif (cobalamin binding intrinsic factor): ISO PMID:10435666; ISO PMID:15738392
- Amn (amnionless): ISO from ClinVar PMID:12590260

Disease: Imerslund-Grasbeck Syndrome 1
Identifier: DOID:9006481
Synonyms: enterocyte cobalamin malabsorption; Enterocyte intrinsic factor receptor, defect of; IMERSLUND-GRASBECK SYNDROME TYPE 1; Imerslund-Gräsbeck syndrome 1; juvenile pernicious anemia due to selective intestinal malabsorption of vitamin B12, with proteinuria; megaloblastic anemia 1
Parent terms: is a Imerslund-Grasbeck Syndrome
